Organism: Nicotiana sylvestris. Proteins placed by automatic annotation (unreviewed entries).

Member: UDP-N-acetylmuramate dehydrogenase (EC 1.3.1.98). Genes: LOC104230593 (A0A1U7WWR2)
  UDP-N-acetyl-alpha-D-muramate + NADP(+) = UDP-N-acetyl-3-O-(1-carboxyvinyl)-alpha-D-glucosamine + NADPH + H(+) [RHEA:12248]
Member: UDP-N-acetylmuramate--L-alanine ligase (EC 6.3.2.8). Genes: LOC104210141 (A0A1U7USR5)
  UDP-N-acetyl-alpha-D-muramate + L-alanine + ATP = UDP-N-acetyl-alpha-D-muramoyl-L-alanine + ADP + phosphate + H(+) [RHEA:23372]
Other members. Genes: LOC104241312 (A0A1U7XR58)

Pathway: peptidoglycan biosynthesis (cell wall biogenesis) in Nicotiana sylvestris.
